O-Antigen repeat unit biosynthesis - Candidatus Accumulibacter phosphatis
KEGG pathway app00542
Organism: Candidatus Accumulibacter phosphatis (Prokaryotes > Bacteria > Betaproteobacteria > Accumulibacter)
Derived from the reference map by orthology, which does not show that the pathway is active here.
Class: Metabolism > Glycan biosynthesis and metabolism

O-antigen is a repetitive glycan polymer synthesized as the most variable part in the lipopolysaccharide (LPS) biosynthesis (map00541). Structural diversity of O-antigen repeat units results from genetic diversity as summarized here for completely sequenced Escherichia coli genomes, many of which are for pathogenic strains.

[Genes]
* CAP2UW1_1962: glycosyl transferase family 4 [K02851; EC 2.7.8.33, 2.7.8.35]
